UMP biosynthesis via de novo pathway in Jiangella asiatica

Class: Pyrimidine metabolism. Proteins placed by automatic annotation (unreviewed entries).

Sub-pathway: (S)-dihydroorotate from bicarbonate
Step 1 of 3: carbamoyl-phosphate synthase (glutamine-hydrolyzing) (EC 6.3.5.5); glutaminase (EC 3.5.1.2). Genes: carA (E1269_08315, A0A4R5DJX4)
  hydrogencarbonate + L-glutamine + 2 ATP + H2O = carbamoyl phosphate + L-glutamate + 2 ADP + phosphate + 2 H(+) [RHEA:18633]
  L-glutamine + H2O = L-glutamate + NH4(+) [RHEA:15889]
Step 1 of 3: carbamoyl-phosphate synthase (glutamine-hydrolyzing) (EC 6.3.5.5); carbamoyl-phosphate synthase (ammonia) (EC 6.3.4.16). Genes: carB (E1269_08320, A0A4R5DEF9)
  hydrogencarbonate + L-glutamine + 2 ATP + H2O = carbamoyl phosphate + L-glutamate + 2 ADP + phosphate + 2 H(+) [RHEA:18633]
  hydrogencarbonate + NH4(+) + 2 ATP = carbamoyl phosphate + 2 ADP + phosphate + 2 H(+) [RHEA:18029]
Step 3 of 3: dihydroorotase (EC 3.5.2.3). Genes: pyrC (E1269_08310, A0A4V2Z3C8)
  (S)-dihydroorotate + H2O = N-carbamoyl-L-aspartate + H(+) [RHEA:24296]

Sub-pathway: orotate from (S)-dihydroorotate (quinone route)
Step 1 of 1: dihydroorotate dehydrogenase (quinone) (EC 1.3.5.2). Genes: pyrD (E1269_08325, A0A4R5DET6)
  (S)-dihydroorotate + a quinone = orotate + a quinol [RHEA:30187]

Sub-pathway: UMP from orotate
Step 1 of 2: orotate phosphoribosyltransferase (EC 2.4.2.10). Genes: pyrE (E1269_16165, A0A4R5DF14)
  orotidine 5'-phosphate + diphosphate = orotate + 5-phospho-alpha-D-ribose 1-diphosphate [RHEA:10380]
Step 2 of 2: orotidine-5'-phosphate decarboxylase (EC 4.1.1.23). Genes: pyrF (E1269_08330, A0A4R5DNI2)
  orotidine 5'-phosphate + H(+) = UMP + CO2 [RHEA:11596]
